GMP biosynthesis via salvage pathway in Rheinheimera lutimaris

Class: Purine metabolism. Proteins placed by automatic annotation (unreviewed entries).

Sub-pathway: GMP from guanine
Step 1 of 1: hypoxanthine phosphoribosyltransferase (EC 2.4.2.8); xanthine phosphoribosyltransferase (EC 2.4.2.22). Genes: gpt (HRH59_08590, A0A7Y5AQE3)
  IMP + diphosphate = hypoxanthine + 5-phospho-alpha-D-ribose 1-diphosphate [RHEA:17973]
  GMP + diphosphate = guanine + 5-phospho-alpha-D-ribose 1-diphosphate [RHEA:25424]
  XMP + diphosphate = xanthine + 5-phospho-alpha-D-ribose 1-diphosphate [RHEA:10800]

Not placed at a step:
Member: inosine kinase (EC 2.7.1.73). Genes: gsk (HRH59_00070, A0A7Y5AMY0)
  inosine + ATP = IMP + ADP + H(+) [RHEA:21140]
  guanosine + ATP = GMP + ADP + H(+) [RHEA:27710]
